A KEGG organism pathway
Organism: Apilactobacillus apinorum (Prokaryotes > Bacteria > Bacilli > Apilactobacillus)
Projected from a reference pathway through KEGG orthologs, so not all of it need apply to this organism.

Genes
* AAPFHON13_04150: Putative uncharacterized protein [K02342; EC 2.7.7.7]
* AAPFHON13_07630: DNA-directed DNA polymerase III, alpha chain [K02337; EC 2.7.7.7]
* AAPFHON13_08110: polC DNA polymerase III PolC-type [K03763; EC 2.7.7.7]
* AAPFHON13_03640: dnaX DNA polymerase III subunit gamma/tau [K02343; EC 2.7.7.7]
* AAPFHON13_03700: DNA polymerase III, delta' subunit [K02341; EC 2.7.7.7]
* AAPFHON13_08850: DNA polymerase III, delta subunit [K02340; EC 2.7.7.7]
* AAPFHON13_00020: dnaN DNA polymerase III subunit beta [K02338; EC 2.7.7.7]
* AAPFHON13_00170: Primary replicative DNA helicase [K02314; EC 5.6.2.3]
* AAPFHON13_07700: DNA primase [K02316; EC 2.7.7.101]
* AAPFHON13_00130: B807_160 Single-stranded DNA-binding protein [K03111]
* AAPFHON13_06500: Putative ribonuclease H [K03469; EC 3.1.26.4]
* AAPFHON13_11740: rnh Ribonuclease H [K03469; EC 3.1.26.4]
* AAPFHON13_07360: rnhB Ribonuclease HII [K03470; EC 3.1.26.4]
* AAPFHON13_06070: DNA polymerase [K02335; EC 2.7.7.7]
* AAPFHON13_10090: ligA DNA ligase [K01972; EC 6.5.1.2]

This pathway is DNA replication - Apilactobacillus apinorum.
KEGG pathway aapn03030
Class: Genetic Information Processing > Replication and repair

A complex network of interacting proteins and enzymes is required for DNA replication. Generally, DNA replication follows a multistep enzymatic pathway. At the DNA replication fork, a DNA helicase (DnaB or MCM complex) precedes the DNA synthetic machinery and unwinds the duplex parental DNA in cooperation with the SSB or RPA. On the leading strand, replication occurs continuously in a 5 to 3 direction, whereas on the lagging strand, DNA replication occurs discontinuously by synthesis and joining of short Okazaki fragments. In prokaryotes, the leading strand replication apparatus consists of a DNA polymerase (pol III core), a sliding clamp (beta), and a clamp loader (gamma delta complex). The DNA primase (DnaG) is needed to form RNA primers. Normally, during replication of the lagging-strand DNA template, an RNA primer is removed either by an RNase H or by the 5 to 3 exonuclease activity of DNA pol I, and the DNA ligase joins the Okazaki fragments. In eukaryotes, three DNA polymerases (alpha, delta, and epsilon) have been identified. DNA primase forms a permanent complex with DNA polymerase alpha. PCNA and RFC function as a clamp and a clamp loader. FEN 1 and RNase H1 remove the RNA from the Okazaki fragments and DNA ligase I joins the DNA.
